# Other glycan degradation - Entamoeba dispar
KEGG pathway edi00511
Organism: Entamoeba dispar (Eukaryotes > Protists > Amoebozoa > Entamoeba)
Genes are placed on KEGG's reference pathway by orthology. The organism may not use every step.
Class: Metabolism > Glycan biosynthesis and metabolism

Genes:
- EDI_097190: beta-hexosaminidase beta chain precursor [K12373; EC 3.2.1.52]
- EDI_146160: beta-hexosaminidase beta chain precursor [K12373; EC 3.2.1.52]
- EDI_335100: beta-hexosaminidase alpha chain precursor [K12373; EC 3.2.1.52]
